# RNA biosynthesis > DNA-dependent RNA polymerase (Pol) complexes > Pol I-V shared regulatory components > subunit 10

Organism: Citrus clementina
Source: MapMan bin assignment (PLAZA 5.0)

Genes assigned to this bin (1):
- LOC18044443 (DNA-directed RNA polymerase subunit 10-like protein)

Identifier: 15.1.6.8
Parent bin: RNA biosynthesis > DNA-dependent RNA polymerase (Pol) complexes > Pol I-V shared regulatory components
